Pantothenate and CoA biosynthesis - Vulpes vulpes (red fox)
KEGG pathway vvp00770
Organism: Vulpes vulpes (red fox) (Eukaryotes > Animals > Mammals > Carnivora)
The steps and any description are KEGG's general ones. This genome's genes are matched to them by orthology.
Class: Metabolism > Metabolism of cofactors and vitamins

Coenzyme A biosynthesis, pantothenate => CoA (module M00120, complete in this genome)
1) Pantothenate => D-4'-Phosphopantothenate. ATP + Pantothenate <=> ADP + D-4'-Phosphopantothenate (R03018, EC 2.7.1.33). Catalysed by type II pantothenate kinase: PANK1 (112913646), PANK3 (112926403), PANK2 (112930077).
2) D-4'-Phosphopantothenate => (R)-4'-Phosphopantothenoyl-L-cysteine. ATP + D-4'-Phosphopantothenate + L-Cysteine <=> AMP + Diphosphate + (R)-4'-Phosphopantothenoyl-L-cysteine (R04230, EC 6.3.2.51). Catalysed by phosphopantothenate---cysteine ligase (ATP): PPCS (112908230).
3) (R)-4'-Phosphopantothenoyl-L-cysteine => Pantetheine 4'-phosphate. (R)-4'-Phosphopantothenoyl-L-cysteine <=> Pantetheine 4'-phosphate + CO2 (R03269, EC 4.1.1.36). Catalysed by phosphopantothenoylcysteine decarboxylase: PPCDC (112909722).
4) Pantetheine 4'-phosphate <=> Dephospho-CoA. ATP + Pantetheine 4'-phosphate <=> Diphosphate + Dephospho-CoA (R03035, EC 2.7.7.3). Catalysed by phosphopantetheine adenylyltransferase / dephospho-CoA kinase: COASY (112910766).
5) Dephospho-CoA => CoA. ATP + Dephospho-CoA <=> ADP + CoA (R00130, EC 2.7.1.24). Catalysed by phosphopantetheine adenylyltransferase / dephospho-CoA kinase: COASY.

Pyrimidine degradation, uracil => beta-alanine, thymine => 3-aminoisobutanoate (module M00046, complete in this genome)
1) Uracil <=> 5,6-Dihydrouracil. 5,6-Dihydrouracil + NADP+ <=> Uracil + NADPH + H+ (R00978, EC 1.3.1.2). Catalysed by dihydropyrimidine dehydrogenase (NADP+): DPYD (112918343).
2) 5,6-Dihydrouracil => 3-Ureidopropionate. 5,6-Dihydrouracil + H2O <=> 3-Ureidopropionate (R02269, EC 3.5.2.2). Catalysed by dihydropyrimidinase: DPYS (112917006).
3) 3-Ureidopropionate => beta-Alanine. 3-Ureidopropionate + H2O <=> beta-Alanine + CO2 + Ammonia (R00905, EC 3.5.1.6). Catalysed by beta-ureidopropionase: UPB1 (112907515).
4) New starting compound: Thymine => (R)-5,6-Dihydrothymine. (R)-5,6-Dihydrothymine + NADP+ <=> Thymine + NADPH + H+ (R01415, EC 1.3.1.2). Catalysed by dihydropyrimidine dehydrogenase (NADP+): DPYD.
5) (R)-5,6-Dihydrothymine => (R)-3-Ureidoisobutyrate. (R)-5,6-Dihydrothymine + H2O <=> (R)-3-Ureidoisobutyrate (R03055, EC 3.5.2.2). Catalysed by dihydropyrimidinase: DPYS.
6) (R)-3-Ureidoisobutyrate => (R)-3-Amino-2-methylpropanoate. (R)-3-Ureidoisobutyrate + H2O <=> (R)-3-Amino-2-methylpropanoate + CO2 + Ammonia (R04666, EC 3.5.1.6). Catalysed by beta-ureidopropionase: UPB1.

Further reactions
- L-Valine <=> 3-Methyl-2-oxobutanoic acid. L-Valine + 2-Oxoglutarate <=> 3-Methyl-2-oxobutanoic acid + L-Glutamate (R01214, EC 2.6.1.42). Catalysed by branched-chain amino acid aminotransferase: BCAT1 (112917462), BCAT2 (112931345).
- L-Aspartate => beta-Alanine. L-Aspartate <=> beta-Alanine + CO2 (R00489, EC 4.1.1.11). Catalysed by sulfinoalanine decarboxylase / aspartate 1-decarboxylase: CSAD (112921169), GADL1 (112921592).
- 3-Aminopropanal => beta-Alanine. 3-Aminopropanal + NAD+ + H2O <=> beta-Alanine + NADH + H+ (R00904, EC 1.2.1.3). Catalysed by aldehyde dehydrogenase (NAD+): ALDH3A2 (112924938), ALDH1B1 (112930827), ALDH16A1 (112931252), ALDH2 (112935246).
- Pantetheine 4'-phosphate <=> Dephospho-CoA. Dephospho-CoA + H2O <=> Pantetheine 4'-phosphate + AMP (R03036, EC 3.6.1.9). Catalysed by ectonucleotide pyrophosphatase/phosphodiesterase family member 1/3: ENPP1 (112912249), ENPP3 (112913792).
- CoA + Apo-[acyl-carrier protein] => Acyl-carrier protein + Adenosine 3',5'-bisphosphate. CoA + Apo-[acyl-carrier protein] <=> Adenosine 3',5'-bisphosphate + Acyl-carrier protein (R01625, EC 2.7.8.-). Catalysed by 4'-phosphopantetheinyl transferase: AASDHPPT (112925950).
- Pantetheine => Pantetheine 4'-phosphate. ATP + Pantetheine <=> ADP + Pantetheine 4'-phosphate (R02971, EC 2.7.1.33). Catalysed by type II pantothenate kinase: PANK1, PANK3, PANK2.
- Pantetheine => Pantothenate. Pantetheine + H2O <=> Pantothenate + Cysteamine (R02973, EC 3.5.1.92). Catalysed by pantetheine hydrolase: VNN1 (112919447).
- N-((R)-Pantothenoyl)-L-cysteine => (R)-4'-Phosphopantothenoyl-L-cysteine. ATP + N-((R)-Pantothenoyl)-L-cysteine <=> ADP + (R)-4'-Phosphopantothenoyl-L-cysteine (R04391, EC 2.7.1.33). Catalysed by type II pantothenate kinase: PANK1, PANK3, PANK2.

Modules complete in this genome
- Pyrimidine degradation, uracil => beta-alanine, thymine => 3-aminoisobutanoate (M00046)
- Coenzyme A biosynthesis, pantothenate => CoA (M00120)
